EMBL GEMs Meiothermus cerbereus DSM 11376: Anaplerotic Reactions
Organism: Meiothermus cerbereus DSM 11376
7 reactions and 9 genes.
The model file names no subsystems; reactions are grouped by the subsystem or pathway that their identifiers have in BiGG, VMH, KEGG or MetaCyc, so a group may be only a fragment of its pathway.

reaction | equation | compartment | EC | gene rule | PMID
ICL: Isocitrate lyase | Isocitrate => Glyoxylate + Succinate | cytosol | 4.1.3.1 | WP_027876051.1 | -
MALS: Malate synthase | Acetyl-CoA + Glyoxylate + H2O => CoA + H+ + L-Malate | cytosol | 2.3.3.9 | WP_036258597.1 | -
ME1: Malic enzyme (NAD) | L-Malate + NAD+ => CO2 + NADH + Pyruvate | cytosol | 1.1.1.39 | WP_027876229.1 | -
PPA: Inorganic diphosphatase | H2O + Diphosphate => H+ + 2 Phosphate | cytosol | 3.6.1.1 | WP_027877115.1 or WP_027877996.1 or WP_027878081.1 or WP_027878507.1 | -
PPA2: Inorganic triphosphatase | H2O + Inorganic triphosphate => H+ + Phosphate + Diphosphate | cytosol | 3.6.1.25 | WP_027877115.1 or WP_027877996.1 | -
PPC: Phosphoenolpyruvate carboxylase | CO2 + H2O + Phosphoenolpyruvate => H+ + Oxaloacetate + Phosphate | cytosol | 4.1.1.31 | WP_027876243.1 | -
PPCK: Phosphoenolpyruvate carboxykinase | ATP + Oxaloacetate => ADP + CO2 + Phosphoenolpyruvate | cytosol | 4.1.1.49 | WP_027877212.1 | -